Pathway: Olfactory transduction - Mandrillus leucophaeus (drill)
KEGG pathway mleu04740
Organism: Mandrillus leucophaeus (drill) (Eukaryotes > Animals > Mammals > Primates)
The steps and any description are KEGG's general ones. This genome's genes are matched to them by orthology.
Class: Organismal Systems > Sensory system

Within the compact cilia of the olfactory receptor neurons (ORNs) a cascade of enzymatic activity transduces the binding of an odorant molecule to a receptor into an electrical signal that can be transmitted to the brain. Odorant molecules bind to a receptor protein (R) coupled to an olfactory specific Gs-protein (G) and activate a type III adenylyl cyclase (AC), increasing intracellular cAMP levels. cAMP targets an olfactory-specific cyclic-nucleotide gated ion channel (CNG), allowing cations, particularly Na and Ca, to flow down their electrochemical gradients into the cell, depolarizing the ORN. Furthermore, the Ca entering the cell is able to activate a Ca-activated Cl channel, which would allow Cl to flow out of the cell, thus further increasing the depolarization. Elevated intracellular Ca causes adaptation by at least two different molecular steps: inhibition of the activity of adenylyl cyclase via CAMKII-dependent phosphorylation and down-regulation of the affinity of the CNG channel to cAMP.

Interactions and regulation (reference wiring, genes placed by orthology)
  OR2B3 group (OR2B3, 105528661 [OLFR], 105528662 [OLFR], 105528663 [OLFR], 105528664 [OLFR], 105528666 [OLFR], 105528684 [OLFR], 105529037 [OLFR], 105529038 [OLFR], 105529039 [OLFR], 105529040 [OLFR], 105529042 [OLFR], 105529043 [OLFR], 105529046 [OLFR], 105529290 [OLFR], 105529291 [OLFR], 105530738 [OLFR], 105530739 [OLFR], 105530740 [OLFR], 105530741 [OLFR], 105530742 [OLFR], 105530743 [OLFR], 105530745 [OLFR], 105530762 [OLFR], 105530763 [OLFR], 105530764 [OLFR], 105530765 [OLFR], 105530766 [OLFR], 105530767 [OLFR], 105530768 [OLFR], 105531516 [OLFR], 105531517 [OLFR], 105531518 [OLFR], 105531587 [OLFR], 105531991 [OLFR], 105531992 [OLFR], 105531994 [OLFR], 105531995 [OLFR], 105531996 [OLFR], 105531999 [OLFR], 105532000 [OLFR], 105532002 [OLFR], 105532003 [OLFR], 105532004 [OLFR], 105532005 [OLFR], 105532018 [OLFR], 105532019 [OLFR], 105532020 [OLFR], 105532021 [OLFR], 105532022 [OLFR], 105532023 [OLFR], 105532025 [OLFR], 105532026 [OLFR], 105532029 [OLFR], 105532988 [OLFR], 105532989 [OLFR], 105532990 [OLFR], 105532991 [OLFR], 105532994 [OLFR], 105532995 [OLFR], 105532996 [OLFR], 105532997 [OLFR], 105532998 [OLFR], 105532999 [OLFR], 105533000 [OLFR], 105533001 [OLFR], 105533002 [OLFR], 105533003 [OLFR], 105533008 [OLFR], 105533009 [OLFR], 105533010 [OLFR], 105533012 [OLFR], 105533013 [OLFR], 105533127 [OLFR], 105533128 [OLFR], 105533130 [OLFR], 105533131 [OLFR], 105533133 [OLFR], 105533134 [OLFR], 105533135 [OLFR], 105533136 [OLFR], 105533137 [OLFR], 105533138 [OLFR], 105533139 [OLFR], 105533141 [OLFR], 105533278 [OLFR], 105533279 [OLFR], 105533280 [OLFR], 105533281 [OLFR], 105533282 [OLFR], 105533283 [OLFR], 105533284 [OLFR], 105533350 [OLFR], 105533351 [OLFR], 105533352 [OLFR], 105533354 [OLFR], 105533355 [OLFR], 105533356 [OLFR], 105533357 [OLFR], 105533358 [OLFR], 105533361 [OLFR], 105533490 [OLFR], 105533494 [OLFR], 105533497 [OLFR], 105533499 [OLFR], 105533504 [OLFR], 105533506 [OLFR], 105533507 [OLFR], 105533508 [OLFR], 105533514 [OLFR], 105533515 [OLFR], 105533582 [OLFR], 105533583 [OLFR], 105533584 [OLFR], 105533586 [OLFR], 105533587 [OLFR], 105533589 [OLFR], 105533590 [OLFR], 105533591 [OLFR], 105533592 [OLFR], 105533593 [OLFR], 105533594 [OLFR], 105533595 [OLFR], 105533596 [OLFR], 105533597 [OLFR], 105533599 [OLFR], 105533600 [OLFR], 105533601 [OLFR], 105533602 [OLFR], 105533603 [OLFR], 105533604 [OLFR], 105533605 [OLFR], 105533606 [OLFR], 105533607 [OLFR], 105533608 [OLFR], 105533610 [OLFR], 105533611 [OLFR], 105533612 [OLFR], 105533919 [OLFR], 105533920 [OLFR], 105533921 [OLFR], 105533923 [OLFR], 105533925 [OLFR], 105535914 [OLFR], 105535919 [OLFR], 105535920 [OLFR], 105535923 [OLFR], 105535924 [OLFR], 105535925 [OLFR], 105535926 [OLFR], 105535927 [OLFR], 105535930 [OLFR], 105536096 [OLFR], 105536097 [OLFR], 105536099 [OLFR], 105536100 [OLFR], 105536101 [OLFR], 105536102 [OLFR], 105536103 [OLFR], 105536104 [OLFR], 105536106 [OLFR], 105536107 [OLFR], 105536108 [OLFR], 105536109 [OLFR], 105536110 [OLFR], 105536112 [OLFR], 105536113 [OLFR], 105536114 [OLFR], 105536115 [OLFR], 105536117 [OLFR], 105536118 [OLFR], 105536119 [OLFR], 105536120 [OLFR], 105536121 [OLFR], 105536122 [OLFR], 105536585 [OLFR], 105536586 [OLFR], 105536587 [OLFR], 105536588 [OLFR], 105536589 [OLFR], 105536591 [OLFR], 105536592 [OLFR], 105536690 [OLFR], 105536691 [OLFR], 105536692 [OLFR], 105536693 [OLFR], 105536694 [OLFR], 105536695 [OLFR], 105536696 [OLFR], 105536698 [OLFR], 105536699 [OLFR], 105536700 [OLFR], 105536701 [OLFR], 105536702 [OLFR], 105536704 [OLFR], 105536705 [OLFR], 105536706 [OLFR], 105536707 [OLFR], 105536708 [OLFR], 105536709 [OLFR], 105536710 [OLFR], 105536711 [OLFR], 105536712 [OLFR], 105536713 [OLFR], 105536714 [OLFR], 105536715 [OLFR], 105536716 [OLFR], 105536731 [OLFR], 105536755 [OLFR], 105536766 [OLFR], 105536769 [OLFR], 105536771 [OLFR], 105536772 [OLFR], 105536784 [OLFR], 105536786 [OLFR], 105536787 [OLFR], 105536789 [OLFR], 105536790 [OLFR], 105536792 [OLFR], 105536794 [OLFR], 105536795 [OLFR], 105536797 [OLFR], 105536798 [OLFR], 105536799 [OLFR], 105536800 [OLFR], 105536801 [OLFR], 105536802 [OLFR], 105536804 [OLFR], 105536805 [OLFR], 105536806 [OLFR], 105536807 [OLFR], 105536817 [OLFR], 105537270 [OLFR], 105537469 [OLFR], 105537470 [OLFR], 105537472 [OLFR], 105538125 [OLFR], 105538127 [OLFR], 105538238 [OLFR], 105538388 [OLFR], 105538395 [OLFR], 105538474 [OLFR], 105538649 [OLFR], 105538650 [OLFR], 105538651 [OLFR], 105538805 [OLFR], 105538814 [OLFR], 105538821 [OLFR], 105538849 [OLFR], 105538877 [OLFR], 105538883 [OLFR], 105539094 [OLFR], 105539096 [OLFR], 105539221 [OLFR], 105539222 [OLFR], 105539223 [OLFR], 105539722 [OLFR], 105539733 [OLFR], 105539939 [OLFR], 105539940 [OLFR], 105539942 [OLFR], 105539969 [OLFR], 105539990 [OLFR], 105539991 [OLFR], 105540080 [OLFR], 105540081 [OLFR], 105540082 [OLFR], 105540086 [OLFR], 105540098 [OLFR], 105540100 [OLFR], 105540103 [OLFR], 105540112 [OLFR], 105540113 [OLFR], 105540114 [OLFR], 105540117 [OLFR], 105540129 [OLFR], 105540512 [OLFR], 105540513 [OLFR], 105541256 [OLFR], 105541521 [OLFR], 105541529 [OLFR], 105541532 [OLFR], 105541721 [OLFR], 105542168 [OLFR], 105542792 [OLFR], 105542793 [OLFR], 105542794 [OLFR], 105542795 [OLFR], 105542796 [OLFR], 105542851 [OLFR], 105542855 [OLFR], 105542869 [OLFR], 105542879 [OLFR], 105542905 [OLFR], 105542915 [OLFR], 105542919 [OLFR], 105542928 [OLFR], 105542943 [OLFR], 105542948 [OLFR], 105542957 [OLFR], 105542966 [OLFR], 105542975 [OLFR], 105542984 [OLFR], 105542993 [OLFR], 105542999 [OLFR], 105543008 [OLFR], 105543017 [OLFR], 105543036 [OLFR], 105543049 [OLFR], 105543054 [OLFR], 105543070 [OLFR], 105543101 [OLFR], 105543105 [OLFR], 105543121 [OLFR], 105543128 [OLFR], 105543137 [OLFR], 105543142 [OLFR], 105543147 [OLFR], 105543153 [OLFR], 105543159 [OLFR], 105543752 [OLFR], 105543755 [OLFR], 105544378 [OLFR], 105544386 [OLFR], 105544398 [OLFR], 105544409 [OLFR], 105544420 [OLFR], 105544427 [OLFR], 105544494 [OLFR], 105544503 [OLFR], 105544782 [OLFR], 105544922 [OLFR], 105544923 [OLFR], 105544934 [OLFR], 105544959 [OLFR], 105545017 [OLFR], 105545018 [OLFR], 105545785 [OLFR], 105546340 [OLFR], 105546424 [OLFR], 105546425 [OLFR], 105546559 [OLFR], 105546577 [OLFR], 105546582 [OLFR], 105546614 [OLFR], 105546615 [OLFR], 105546630 [OLFR], 105546631 [OLFR], 105546635 [OLFR], 105546636 [OLFR], 105546637 [OLFR], 105546638 [OLFR], 105546639 [OLFR], 105546640 [OLFR], 105546641 [OLFR], 105546642 [OLFR], 105546643 [OLFR], 105546644 [OLFR], 105546645 [OLFR], 105546646 [OLFR], 105546679 [OLFR], 105546684 [OLFR], 105546691 [OLFR], 105546692 [OLFR], 105547205 [OLFR], 105547206 [OLFR], 105547579 [OLFR], 105547580 [OLFR], 105547615 [OLFR], 105547617 [OLFR], 105547618 [OLFR], 105547619 [OLFR], 105547635 [OLFR], 105547638 [OLFR], 105548266 [OLFR], 105548291 [OLFR], 105548380 [OLFR], 105549271 [OLFR], 105549659 [OLFR], 105549660 [OLFR], 105549662 [OLFR], 105549663 [OLFR], 105549664 [OLFR], 105549677 [OLFR], 105549681 [OLFR], 105549682 [OLFR], 105549809 [OLFR], 105550498 [OLFR], 105550499 [OLFR], 105550544 [OLFR], 105551701 [OLFR], 105551708 [OLFR], 105551715 [OLFR], 105551721 [OLFR], 105551726 [OLFR], 105551732 [OLFR], 105551738 [OLFR], 105551758 [OLFR], 105551761 [OLFR], 105551764 [OLFR], 105551772 [OLFR], 105551789 [OLFR], 105551799 [OLFR], 105552851 [OLFR], 105552853 [OLFR], 105552854 [OLFR], 105552855 [OLFR], 105552856 [OLFR], 105552857 [OLFR], 105552858 [OLFR], 105552886 [OLFR], 105552887 [OLFR], 105552888 [OLFR], 105552889 [OLFR], 105552890 [OLFR], 105552891 [OLFR], 105552892 [OLFR], 105552893 [OLFR], 105552894 [OLFR], 105552895 [OLFR], 105552896 [OLFR], 105552897 [OLFR], 105552898 [OLFR], 105552899 [OLFR], 105552900 [OLFR], 105552901 [OLFR], 105552902 [OLFR], 105552903 [OLFR], 105552906 [OLFR], 105552907 [OLFR], 105552911 [OLFR], 105552916 [OLFR], 105552917 [OLFR], 105552919 [OLFR], 105552921 [OLFR], 105552922 [OLFR], 105554025 [OLFR], 105554026 [OLFR], 105554226 [OLFR], 105554227 [OLFR], 105554228 [OLFR], 105554232 [OLFR], 105554234 [OLFR], 105554235 [OLFR], 105554358 [OLFR], 105554389 [OLFR], 105554399 [OLFR], 105554430 [OLFR], 105554434 [OLFR], 105554654 [OLFR], 105554655 [OLFR], 105554656 [OLFR], 105554657 [OLFR], 105554659 [OLFR], 105554660 [OLFR], 105554661 [OLFR], 105554662 [OLFR], 105554665 [OLFR], 105554666 [OLFR], 105554667 [OLFR], 105554668 [OLFR], 105554968 [OLFR], 105554969 [OLFR], 105554971 [OLFR], 105554973 [OLFR], 105554974 [OLFR], 105554975 [OLFR], 105554976 [OLFR], 105554978 [OLFR], 105554980 [OLFR], 105554981 [OLFR], 105554982 [OLFR], 105554983 [OLFR], 105554984 [OLFR], 105554985 [OLFR], 105554986 [OLFR], 105554987 [OLFR], 105554988 [OLFR], 105554989 [OLFR], 105554990 [OLFR], 105554991 [OLFR], 105555011 [OLFR], 105555012 [OLFR], 105555013 [OLFR], 105555015 [OLFR], 105555049 [OLFR], 105555120 [OLFR], 105555121 [OLFR], 105555222 [OLFR], 105555223 [OLFR]) activates GNAL/GNB1.
  GNAL/GNB1 activates ADCY3.
  ADCY3 activates 3',5'-Cyclic AMP.
  3',5'-Cyclic AMP activates CNGA2/CNGA4/CNGB1.
  Calcium cation activates 105551137 [ANO2].
  Calcium cation activates NCALD by binding.
  NCALD activates GUCY2D.
  GUCY2D activates 3',5'-Cyclic GMP.
  3',5'-Cyclic GMP activates PRKG1/PRKG2 and CNGA3.
  GRK3/GRK2 inhibits OR2B3 group by phosphorylation.
  3',5'-Cyclic AMP activates PRKACG/PRKACB/PRKACA.
  PRKACG/PRKACB/PRKACA inhibits OR2B3 group by phosphorylation.
  ARRB2/ARRB1 inhibits OR2B3 group by phosphorylation.
  RGS2 inhibits ADCY3.
  3',5'-Cyclic GMP activates PDE2A.
  Calcium cation activates CALM2 group (CALM2, CALML4, CALM3, CALM1, CALML3, CALML5, CALML6) by binding.
  CALM2 group inhibits CNGA2/CNGA4/CNGB1.
  CALM2 group activates CAMK2B group (CAMK2B, CAMK2A, CAMK2G, CAMK2D) and PDE1C/PDE1B/PDE1A.
  CAMK2B group inhibits ADCY3 by phosphorylation.

Genes
  GRK3 (105536092): beta-adrenergic receptor kinase 2 [K00910; EC 2.7.11.15]
  GRK2 (105544458): beta-adrenergic receptor kinase 1 [K00910; EC 2.7.11.15]
  CALM2 (105528838): calmodulin isoform X1 [K02183]
  CALML4 (105530955): LOW QUALITY PROTEIN: calmodulin-like protein 4 [K02183]
  CALM3 (105531569): calmodulin isoform X1 [K02183]
  CALM1 (105535291): calmodulin isoform X1 [K02183]
  CALML3 (105535727): calmodulin-like protein 3 [K02183]
  CALML5 (105535728): calmodulin-like protein 5 [K02183]
  CALML6 (105544662): calmodulin-like protein 6 isoform X1 [K02183]
  105528661: olfactory receptor [K04257]
  105528662: olfactory receptor [K04257]
  105528663: olfactory receptor [K04257]
  105528664: olfactory receptor [K04257]
  105528666: olfactory receptor [K04257]
  105528684: olfactory receptor [K04257]
  105529037: olfactory receptor [K04257]
  105529038: olfactory receptor [K04257]
  105529039: olfactory receptor [K04257]
  105529040: olfactory receptor [K04257]
  105529042: olfactory receptor [K04257]
  105529043: olfactory receptor [K04257]
  105529046: olfactory receptor [K04257]
  105529290: olfactory receptor [K04257]
  105529291: olfactory receptor [K04257]
  105530738: olfactory receptor [K04257]
  105530739: olfactory receptor [K04257]
  105530740: olfactory receptor [K04257]
  105530741: olfactory receptor [K04257]
  105530742: olfactory receptor [K04257]
  105530743: olfactory receptor [K04257]
  105530745: olfactory receptor [K04257]
  105530762: olfactory receptor [K04257]
  105530763: olfactory receptor [K04257]
  105530764: olfactory receptor [K04257]
  105530765: olfactory receptor [K04257]
  105530766: olfactory receptor [K04257]
  105530767: olfactory receptor [K04257]
  105530768: olfactory receptor [K04257]
  105531516: olfactory receptor [K04257]
  105531517: olfactory receptor [K04257]
  105531518: olfactory receptor [K04257]
  105531587: olfactory receptor [K04257]
  105531991: olfactory receptor [K04257]
  105531992: olfactory receptor [K04257]
  105531994: olfactory receptor [K04257]
  105531995: olfactory receptor [K04257]
  105531996: olfactory receptor [K04257]
  105531999: olfactory receptor [K04257]
  105532000: olfactory receptor [K04257]
  105532002: olfactory receptor [K04257]
  105532003: olfactory receptor [K04257]
  105532004: olfactory receptor [K04257]
  105532005: olfactory receptor [K04257]
  105532018: olfactory receptor [K04257]
  105532019: olfactory receptor [K04257]
  105532020: olfactory receptor [K04257]
  105532021: olfactory receptor [K04257]
  105532022: olfactory receptor [K04257]
  105532023: olfactory receptor [K04257]
  105532025: olfactory receptor [K04257]
  105532026: olfactory receptor [K04257]
  105532029: olfactory receptor [K04257]
  105532988: olfactory receptor [K04257]
  105532989: olfactory receptor [K04257]
  105532990: olfactory receptor [K04257]
  105532991: olfactory receptor [K04257]
  105532994: olfactory receptor [K04257]
  105532995: olfactory receptor [K04257]
  105532996: olfactory receptor [K04257]
  105532997: olfactory receptor [K04257]
  105532998: olfactory receptor [K04257]
  105532999: olfactory receptor [K04257]
  105533000: olfactory receptor [K04257]
  105533001: olfactory receptor [K04257]
  105533002: olfactory receptor [K04257]
  105533003: olfactory receptor [K04257]
  105533008: olfactory receptor [K04257]
  105533009: olfactory receptor [K04257]
  105533010: olfactory receptor [K04257]
  105533012: olfactory receptor [K04257]
  105533013: olfactory receptor [K04257]
  105533127: olfactory receptor [K04257]
  105533128: olfactory receptor [K04257]
  105533130: olfactory receptor [K04257]
  105533131: olfactory receptor [K04257]
  105533133: olfactory receptor [K04257]
  105533134: olfactory receptor [K04257]
  105533135: olfactory receptor [K04257]
  105533136: olfactory receptor [K04257]
  105533137: olfactory receptor [K04257]
  105533138: olfactory receptor [K04257]
  105533139: olfactory receptor [K04257]
  105533141: olfactory receptor [K04257]
  105533278: olfactory receptor [K04257]
  105533279: olfactory receptor [K04257]
  105533280: olfactory receptor [K04257]
  105533281: olfactory receptor [K04257]
  105533282: olfactory receptor [K04257]
  105533283: olfactory receptor [K04257]
  105533284: olfactory receptor [K04257]
  105533350: olfactory receptor [K04257]
  105533351: olfactory receptor [K04257]
  105533352: olfactory receptor [K04257]
  105533354: olfactory receptor [K04257]
  105533355: olfactory receptor [K04257]
  105533356: olfactory receptor [K04257]
  105533357: olfactory receptor [K04257]
  105533358: olfactory receptor [K04257]
  105533361: olfactory receptor [K04257]
  105533490: olfactory receptor [K04257]
  105533494: olfactory receptor [K04257]
  105533497: olfactory receptor [K04257]
  105533499: olfactory receptor [K04257]
  105533504: olfactory receptor [K04257]
  105533506: olfactory receptor [K04257]
  105533507: olfactory receptor [K04257]
  105533508: olfactory receptor [K04257]
  105533514: olfactory receptor [K04257]
  105533515: olfactory receptor [K04257]
  105533582: olfactory receptor [K04257]
  105533583: olfactory receptor [K04257]
  105533584: olfactory receptor [K04257]
  105533586: olfactory receptor [K04257]
  105533587: olfactory receptor [K04257]
  105533589: olfactory receptor [K04257]
  105533590: olfactory receptor [K04257]
  105533591: olfactory receptor [K04257]
  105533592: olfactory receptor [K04257]
  105533593: olfactory receptor [K04257]
  105533594: olfactory receptor [K04257]
  105533595: olfactory receptor [K04257]
  105533596: olfactory receptor [K04257]
  105533597: olfactory receptor [K04257]
  105533599: olfactory receptor [K04257]
  105533600: olfactory receptor [K04257]
  105533601: olfactory receptor [K04257]
  105533602: olfactory receptor [K04257]
  105533603: olfactory receptor [K04257]
  105533604: olfactory receptor [K04257]
  105533605: olfactory receptor [K04257]
  105533606: olfactory receptor [K04257]
  105533607: olfactory receptor [K04257]
  105533608: olfactory receptor [K04257]
  105533610: olfactory receptor [K04257]
  105533611: olfactory receptor [K04257]
  105533612: olfactory receptor [K04257]
  105533919: olfactory receptor [K04257]
  105533920: olfactory receptor [K04257]
  105533921: olfactory receptor [K04257]
  105533923: olfactory receptor [K04257]
  105533925: olfactory receptor [K04257]
  105535914: olfactory receptor [K04257]
  105535919: olfactory receptor [K04257]
  105535920: olfactory receptor [K04257]
  105535923: olfactory receptor [K04257]
  105535924: olfactory receptor [K04257]
  105535925: olfactory receptor [K04257]
  105535926: olfactory receptor [K04257]
  105535927: olfactory receptor [K04257]
  105535930: olfactory receptor [K04257]
  105536096: olfactory receptor [K04257]
  105536097: olfactory receptor [K04257]
  105536099: olfactory receptor [K04257]
  105536100: olfactory receptor [K04257]
  105536101: olfactory receptor [K04257]
  105536102: olfactory receptor [K04257]
  105536103: olfactory receptor [K04257]
  105536104: olfactory receptor [K04257]
  105536106: olfactory receptor [K04257]
  105536107: olfactory receptor [K04257]
  105536108: olfactory receptor [K04257]
  105536109: olfactory receptor [K04257]
  105536110: olfactory receptor [K04257]
  105536112: olfactory receptor [K04257]
  105536113: olfactory receptor [K04257]
  105536114: olfactory receptor [K04257]
  105536115: olfactory receptor [K04257]
  105536117: olfactory receptor [K04257]
  105536118: olfactory receptor [K04257]
  105536119: olfactory receptor [K04257]
  105536120: olfactory receptor [K04257]
  105536121: olfactory receptor [K04257]
  105536122: olfactory receptor [K04257]
  105536585: olfactory receptor [K04257]
  105536586: olfactory receptor [K04257]
  105536587: olfactory receptor [K04257]
  105536588: olfactory receptor [K04257]
  105536589: olfactory receptor [K04257]
  105536591: olfactory receptor [K04257]
  105536592: olfactory receptor [K04257]
  105536690: olfactory receptor [K04257]
  105536691: olfactory receptor [K04257]
  105536692: olfactory receptor [K04257]
  105536693: olfactory receptor [K04257]
  105536694: olfactory receptor [K04257]
  105536695: olfactory receptor [K04257]
  105536696: olfactory receptor [K04257]
  105536698: olfactory receptor [K04257]
  105536699: olfactory receptor [K04257]
  105536700: olfactory receptor [K04257]
  105536701: olfactory receptor [K04257]
  105536702: olfactory receptor [K04257]
  105536704: olfactory receptor [K04257]
  105536705: olfactory receptor [K04257]
  105536706: olfactory receptor [K04257]
  105536707: olfactory receptor [K04257]
  105536708: olfactory receptor [K04257]
  105536709: olfactory receptor [K04257]
  105536710: olfactory receptor [K04257]
  105536711: olfactory receptor [K04257]
  105536712: olfactory receptor [K04257]
  105536713: olfactory receptor [K04257]
  105536714: olfactory receptor [K04257]
  105536715: olfactory receptor [K04257]
  105536716: olfactory receptor [K04257]
  105536731: olfactory receptor [K04257]
  105536755: olfactory receptor [K04257]
  105536766: olfactory receptor [K04257]
  105536769: olfactory receptor [K04257]
  105536771: olfactory receptor [K04257]
  105536772: olfactory receptor [K04257]
  105536784: olfactory receptor [K04257]
  105536786: olfactory receptor [K04257]
  105536787: olfactory receptor [K04257]
  105536789: olfactory receptor [K04257]
  105536790: olfactory receptor [K04257]
  105536792: olfactory receptor [K04257]
  105536794: olfactory receptor [K04257]
  105536795: olfactory receptor [K04257]
  105536797: olfactory receptor [K04257]
  105536798: olfactory receptor [K04257]
  105536799: olfactory receptor [K04257]
  105536800: olfactory receptor [K04257]
  105536801: olfactory receptor [K04257]
  105536802: olfactory receptor [K04257]
  105536804: olfactory receptor [K04257]
  105536805: olfactory receptor [K04257]
  105536806: olfactory receptor [K04257]
  105536807: olfactory receptor [K04257]
  105536817: olfactory receptor [K04257]
  105537270: olfactory receptor [K04257]
  105537469: olfactory receptor [K04257]
  105537470: olfactory receptor [K04257]
  105537472: olfactory receptor [K04257]
  105538125: olfactory receptor [K04257]
  105538127: olfactory receptor [K04257]
  105538238: olfactory receptor [K04257]
  105538388: olfactory receptor [K04257]
  105538395: olfactory receptor [K04257]
  105538474: olfactory receptor [K04257]
  105538649: olfactory receptor [K04257]
  105538650: olfactory receptor [K04257]
  105538651: olfactory receptor [K04257]
  105538805: olfactory receptor [K04257]
  105538814: olfactory receptor [K04257]
  105538821: olfactory receptor [K04257]
  105538849: olfactory receptor [K04257]
  105538877: olfactory receptor [K04257]
  105538883: olfactory receptor [K04257]
  105539094: olfactory receptor [K04257]
  105539096: olfactory receptor [K04257]
  105539221: olfactory receptor [K04257]
  105539222: olfactory receptor [K04257]
  105539223: olfactory receptor [K04257]
  105539722: olfactory receptor [K04257]
  105539733: olfactory receptor [K04257]
  105539939: olfactory receptor [K04257]
  105539940: olfactory receptor [K04257]
  105539942: olfactory receptor [K04257]
  105539969: olfactory receptor [K04257]
  105539990: olfactory receptor [K04257]
  105539991: olfactory receptor [K04257]
  105540080: olfactory receptor [K04257]
  105540081: olfactory receptor [K04257]
  105540082: olfactory receptor [K04257]
  105540086: olfactory receptor [K04257]
  105540098: olfactory receptor [K04257]
  105540100: olfactory receptor [K04257]
  105540103: olfactory receptor [K04257]
  105540112: olfactory receptor [K04257]
  105540113: olfactory receptor [K04257]
  105540114: olfactory receptor [K04257]
  105540117: olfactory receptor [K04257]
  105540129: olfactory receptor [K04257]
  105540512: olfactory receptor [K04257]
  105540513: olfactory receptor [K04257]
  105541256: olfactory receptor [K04257]
  105541521: olfactory receptor [K04257]
  105541529: olfactory receptor [K04257]
  105541532: olfactory receptor [K04257]
  105541721: olfactory receptor [K04257]
  105542168: olfactory receptor [K04257]
  105542792: olfactory receptor [K04257]
  105542793: olfactory receptor [K04257]
  105542794: olfactory receptor [K04257]
  105542795: olfactory receptor [K04257]
  105542796: olfactory receptor [K04257]
  105542851: olfactory receptor [K04257]
  105542855: olfactory receptor [K04257]
  105542869: olfactory receptor [K04257]
  105542879: olfactory receptor [K04257]
  105542905: olfactory receptor [K04257]
  105542915: olfactory receptor [K04257]
  105542919: olfactory receptor [K04257]
  105542928: olfactory receptor [K04257]
  105542943: olfactory receptor [K04257]
  105542948: olfactory receptor [K04257]
  105542957: olfactory receptor [K04257]
  105542966: olfactory receptor [K04257]
  105542975: olfactory receptor [K04257]
  105542984: olfactory receptor [K04257]
  105542993: olfactory receptor [K04257]
  105542999: olfactory receptor [K04257]
  105543008: olfactory receptor [K04257]
  105543017: olfactory receptor [K04257]
  105543036: olfactory receptor [K04257]
  105543049: olfactory receptor [K04257]
  105543054: olfactory receptor [K04257]
  105543070: olfactory receptor [K04257]
  105543101: olfactory receptor [K04257]
  105543105: olfactory receptor [K04257]
  105543121: olfactory receptor [K04257]
  105543128: olfactory receptor [K04257]
  105543137: olfactory receptor [K04257]
  105543142: olfactory receptor [K04257]
  105543147: olfactory receptor [K04257]
  105543153: olfactory receptor [K04257]
  105543159: olfactory receptor [K04257]
  105543752: olfactory receptor [K04257]
  105543755: olfactory receptor [K04257]
  105544378: olfactory receptor [K04257]
  105544386: olfactory receptor [K04257]
  105544398: olfactory receptor [K04257]
  105544409: olfactory receptor [K04257]
  105544420: olfactory receptor [K04257]
  105544427: olfactory receptor [K04257]
  105544494: olfactory receptor [K04257]
  105544503: olfactory receptor [K04257]
  105544782: olfactory receptor [K04257]
  105544922: olfactory receptor [K04257]
  105544923: olfactory receptor [K04257]
  105544934: olfactory receptor [K04257]
  105544959: olfactory receptor [K04257]
  105545017: olfactory receptor [K04257]
  105545018: olfactory receptor [K04257]
  105545785: olfactory receptor [K04257]
  105546340: olfactory receptor [K04257]
  105546424: olfactory receptor [K04257]
  105546425: olfactory receptor [K04257]
  105546559: olfactory receptor [K04257]
  105546577: olfactory receptor [K04257]
  105546582: olfactory receptor [K04257]
  105546614: olfactory receptor [K04257]
  105546615: olfactory receptor [K04257]
  105546630: olfactory receptor [K04257]
  105546631: olfactory receptor [K04257]
  105546635: olfactory receptor [K04257]
  105546636: olfactory receptor [K04257]
  105546637: olfactory receptor [K04257]
  105546638: olfactory receptor [K04257]
  105546639: olfactory receptor [K04257]
  105546640: olfactory receptor [K04257]
  105546641: olfactory receptor [K04257]
  105546642: olfactory receptor [K04257]
  105546643: olfactory receptor [K04257]
  105546644: olfactory receptor [K04257]
  105546645: olfactory receptor [K04257]
  105546646: olfactory receptor [K04257]
  105546679: olfactory receptor [K04257]
  105546684: olfactory receptor [K04257]
  105546691: olfactory receptor [K04257]
  105546692: olfactory receptor [K04257]
  105547205: olfactory receptor [K04257]
  105547206: olfactory receptor [K04257]
  105547579: olfactory receptor [K04257]
  105547580: olfactory receptor [K04257]
  105547615: olfactory receptor [K04257]
  OR2B3 (105547616): olfactory receptor [K04257]
  105547617: olfactory receptor [K04257]
  105547618: olfactory receptor [K04257]
  105547619: olfactory receptor [K04257]
  105547635: olfactory receptor [K04257]
  105547638: olfactory receptor [K04257]
  105548266: olfactory receptor [K04257]
  105548291: olfactory receptor [K04257]
  105548380: olfactory receptor [K04257]
  105549271: olfactory receptor [K04257]
  105549659: olfactory receptor [K04257]
  105549660: olfactory receptor [K04257]
  105549662: olfactory receptor [K04257]
  105549663: olfactory receptor [K04257]
  105549664: olfactory receptor [K04257]
  105549677: olfactory receptor [K04257]
  105549681: olfactory receptor [K04257]
  105549682: olfactory receptor [K04257]
  105549809: olfactory receptor [K04257]
  105550498: olfactory receptor [K04257]
  105550499: olfactory receptor [K04257]
  105550544: olfactory receptor [K04257]
  105551701: olfactory receptor [K04257]
  105551708: olfactory receptor [K04257]
  105551715: olfactory receptor [K04257]
  105551721: olfactory receptor [K04257]
  105551726: olfactory receptor [K04257]
  105551732: olfactory receptor [K04257]
  105551738: olfactory receptor [K04257]
  105551758: olfactory receptor [K04257]
  105551761: olfactory receptor [K04257]
  105551764: olfactory receptor [K04257]
  105551772: olfactory receptor [K04257]
  105551789: olfactory receptor [K04257]
  105551799: olfactory receptor [K04257]
  105552851: olfactory receptor [K04257]
  105552853: olfactory receptor [K04257]
  105552854: olfactory receptor [K04257]
  105552855: olfactory receptor [K04257]
  105552856: olfactory receptor [K04257]
  105552857: olfactory receptor [K04257]
  105552858: olfactory receptor [K04257]
  105552886: olfactory receptor [K04257]
  105552887: olfactory receptor [K04257]
  105552888: olfactory receptor [K04257]
  105552889: olfactory receptor [K04257]
  105552890: olfactory receptor [K04257]
  105552891: olfactory receptor [K04257]
  105552892: olfactory receptor [K04257]
  105552893: olfactory receptor [K04257]
  105552894: olfactory receptor [K04257]
  105552895: olfactory receptor [K04257]
  105552896: olfactory receptor [K04257]
  105552897: olfactory receptor [K04257]
  105552898: olfactory receptor [K04257]
  105552899: olfactory receptor [K04257]
  105552900: olfactory receptor [K04257]
  105552901: olfactory receptor [K04257]
  105552902: olfactory receptor [K04257]
  105552903: olfactory receptor [K04257]
  105552906: olfactory receptor [K04257]
  105552907: olfactory receptor [K04257]
  105552911: olfactory receptor [K04257]
  105552916: olfactory receptor [K04257]
  105552917: olfactory receptor [K04257]
  105552919: olfactory receptor [K04257]
  105552921: olfactory receptor [K04257]
  105552922: olfactory receptor [K04257]
  105554025: olfactory receptor [K04257]
  105554026: olfactory receptor [K04257]
  105554226: olfactory receptor [K04257]
  105554227: olfactory receptor [K04257]
  105554228: olfactory receptor [K04257]
  105554232: olfactory receptor [K04257]
  105554234: olfactory receptor [K04257]
  105554235: olfactory receptor [K04257]
  105554358: olfactory receptor [K04257]
  105554389: olfactory receptor [K04257]
  105554399: olfactory receptor [K04257]
  105554430: olfactory receptor [K04257]
  105554434: olfactory receptor [K04257]
  105554654: olfactory receptor [K04257]
  105554655: olfactory receptor [K04257]
  105554656: olfactory receptor [K04257]
  105554657: olfactory receptor [K04257]
  105554659: olfactory receptor [K04257]
  105554660: olfactory receptor [K04257]
  105554661: olfactory receptor [K04257]
  105554662: olfactory receptor [K04257]
  105554665: olfactory receptor [K04257]
  105554666: olfactory receptor [K04257]
  105554667: olfactory receptor [K04257]
  105554668: olfactory receptor [K04257]
  105554968: olfactory receptor [K04257]
  105554969: olfactory receptor [K04257]
  105554971: olfactory receptor [K04257]
  105554973: olfactory receptor [K04257]
  105554974: olfactory receptor [K04257]
  105554975: olfactory receptor [K04257]
  105554976: olfactory receptor [K04257]
  105554978: olfactory receptor [K04257]
  105554980: olfactory receptor [K04257]
  105554981: olfactory receptor [K04257]
  105554982: olfactory receptor [K04257]
  105554983: olfactory receptor [K04257]
  105554984: olfactory receptor [K04257]
  105554985: olfactory receptor [K04257]
  105554986: olfactory receptor [K04257]
  105554987: olfactory receptor [K04257]
  105554988: olfactory receptor [K04257]
  105554989: olfactory receptor [K04257]
  105554990: olfactory receptor [K04257]
  105554991: olfactory receptor [K04257]
  105555011: olfactory receptor [K04257]
  105555012: olfactory receptor [K04257]
  105555013: olfactory receptor [K04257]
  105555015: olfactory receptor [K04257]
  105555049: olfactory receptor [K04257]
  105555120: olfactory receptor [K04257]
  105555121: olfactory receptor [K04257]
  105555222: olfactory receptor [K04257]
  105555223: olfactory receptor [K04257]
  PRKACG (105532068): cAMP-dependent protein kinase catalytic subunit gamma [K04345; EC 2.7.11.11]
  PRKACB (105538055): cAMP-dependent protein kinase catalytic subunit beta isoform X1 [K04345; EC 2.7.11.11]
  PRKACA (105540992): cAMP-dependent protein kinase catalytic subunit alpha isoform X1 [K04345; EC 2.7.11.11]
  ARRB2 (105539985): beta-arrestin-2 [K04439]
  ARRB1 (105555216): beta-arrestin-1 [K04439]
  CAMK2B (105541945): calcium/calmodulin-dependent protein kinase type II subunit beta [K04515; EC 2.7.11.17]
  CAMK2A (105543432): calcium/calmodulin-dependent protein kinase type II subunit alpha isoform X1 [K04515; EC 2.7.11.17]
  CAMK2G (105547509): calcium/calmodulin-dependent protein kinase type II subunit gamma [K04515; EC 2.7.11.17]
  CAMK2D (105551865): calcium/calmodulin-dependent protein kinase type II subunit delta [K04515; EC 2.7.11.17]
  GNB1 (105544663): guanine nucleotide-binding protein G(I)/G(S)/G(T) subunit beta-1 isoform X1 [K04536]
  GNAL (105542395): guanine nucleotide-binding protein G(olf) subunit alpha [K04633]
  CNGA2 (105533039): cyclic nucleotide gated channel alpha 2 [K04949]
  CNGA3 (105531654): cyclic nucleotide gated channel alpha 3 [K04950]
  CNGA4 (105533916): cyclic nucleotide gated channel alpha 4 [K04951]
  CNGB1 (105533381): cyclic nucleotide gated channel beta 1 [K04952]
  SLC8A2 (105531812): sodium/calcium exchanger 2 isoform X1 [K05849]
  SLC8A1 (105532620): sodium/calcium exchanger 1 isoform X1 [K05849]
  SLC8A3 (105554433): sodium/calcium exchanger 3 isoform X1 [K05849]
  PRKG1 (105546945): cGMP-dependent protein kinase 1 [K07376; EC 2.7.11.12]
  ADCY3 (105534027): adenylate cyclase type 3 [K08043; EC 4.6.1.1]
  GUCY2D (105549856): retinal guanylyl cyclase 1 [K12321; EC 4.6.1.2]
  SLC24A4 (105547953): solute carrier family 24 (sodium/potassium/calcium exchanger), member 4 [K13752]
  PDE1C (105533684): calcium/calmodulin-dependent 3',5'-cyclic nucleotide phosphodiesterase [K13755; EC 3.1.4.17]
  PDE1B (105548559): calcium/calmodulin-dependent 3',5'-cyclic nucleotide phosphodiesterase [K13755; EC 3.1.4.17]
  PDE1A (105553883): calcium/calmodulin-dependent 3',5'-cyclic nucleotide phosphodiesterase [K13755; EC 3.1.4.17]
  RGS2 (105550198): regulator of G-protein signaling 2 [K18154]
  PDE2A (105549228): cGMP-dependent 3',5'-cyclic phosphodiesterase [K18283; EC 3.1.4.17]
  PRKG2 (105533621): cGMP-dependent protein kinase 2 isoform X1 [K19477; EC 2.7.11.12]
  105551137: anoctamin-2 [K19497]
  NCALD (105542106): neurocalcin delta [K19695]
